# Acetobacter oryzifermentans SLV-7

Carbohydrate-active enzymes of this genome, by CAZy family (locus or protein name [GenBank protein]).
Taxonomy ID: 1633874
Lineage: cellular organisms; Bacteria; Pseudomonadati; Pseudomonadota; Alphaproteobacteria; Acetobacterales; Acetobacteraceae; Acetobacter
Glycoside Hydrolases (GH) in 15 proteins; GlycosylTransferases (GT) in 43 proteins; Carbohydrate Esterases (CE) in 3 proteins; Carbohydrate-Binding Modules (CBM) in 1 proteins

GH20
  WG31_02610 [ANA13036.1]
GH23
  WG31_06560 [ANA13720.1]
  WG31_11510 [ANA14533.1]
  WG31_02865 [ANA13075.1]
  WG31_11550 [ANA14541.1]
  WG31_02475 [ANA13013.1]
  WG31_12610 [ANA15097.1]
GH24
  WG31_02840 [ANA14881.1]
GH37
  WG31_06860 [ANA13773.1]
GH43
  WG31_09210 [ANA14161.1]
  WG31_02025 [ANA12939.1]
GH103
  WG31_06235 [ANA13662.1]
GH186
  WG31_00230 [ANA12642.1]
GT2
  WG31_09080 [ANA14139.1]
  WG31_08725 [ANA14077.1]
  WG31_09060 [ANA14136.1]
  WG31_01270 [ANA12816.1]
  WG31_00235 [ANA12643.1]
  WG31_09055 [ANA14135.1]
  WG31_02695 [ANA13051.1]
  WG31_12180 [ANA14638.1]
  WG31_10725 [ANA14404.1]
  WG31_12805 [ANA14744.1]
  WG31_01035 [ANA12773.1]
GT2+GT4
  WG31_01220 [ANA12806.1]
GT2+GTnc
  WG31_12110 (fragment) [ANA14628.1]
GT4
  WG31_10270 [ANA14333.1]
  WG31_09105 [ANA14141.1]
  WG31_10085 [ANA14300.1]
  WG31_08955 [ANA14115.1]
  WG31_04890 [ANA13422.1]
  WG31_13435 [ANA15139.1]
  WG31_12755 [ANA14734.1]
  WG31_10080 [ANA14299.1]
  WG31_12820 [ANA14746.1]
  WG31_12100 [ANA14626.1]
GT4+GT2
  WG31_13070 [ANA14791.1]
GT4+GT4
  WG31_13060 [ANA14789.1]
GT9
  WG31_08950 [ANA15017.1]
  WG31_10260 [ANA14331.1]
GT19
  WG31_08975 [ANA14119.1]
GT20
  WG31_01210 [ANA12804.1]
GT21
  WG31_02445 [ANA13008.1]
GT28
  WG31_09905 [ANA14269.1]
GT30
  WG31_06360 [ANA13683.1]
GT51
  WG31_07495 [ANA14984.1]
  WG31_00320 [ANA12658.1]
GT84+GH189+GH94
  WG31_07100 [ANA13816.1]
GT112
  WG31_00715 [ANA12722.1]
  WG31_02130 [ANA12957.1]
GT119
  WG31_00355 [ANA12663.1]
  WG31_09900 [ANA14268.1]
GTnc
  WG31_03415 [ANA14892.1]
CE4
  WG31_06985 [ANA13795.1]
CE9
  WG31_00240 [ANA12644.1]
CE11
  WG31_09940 [ANA14276.1]
CBM47
  WG31_04960 [ANA13436.1]